Organism: Chenopodium quinoa
Source: MapMan bin assignment (MapMan store resource 546)

Genes assigned to this bin (6):
aur62030430-ra, aur62010156-ra, aur62013153-ra, aur62003821-ra, aur62010469-ra, aur62001984-ra

MapMan bin: RNA processing > RNA modification > mRNA polyadenylation > poly(A) RNA polymerase activity > regulatory protein of poly(A) RNA polymerase activity
Identifier: 16.2.2.1.2
Parent bin: RNA processing > RNA modification > mRNA polyadenylation > poly(A) RNA polymerase activity
